A KEGG organism pathway
Organism: Pyrgilauda ruficollis (rufous-necked snowfinch) (Eukaryotes > Animals > Birds > Passeriformes)
Derived from the reference map by orthology, which does not show that the pathway is active here.

## Interactions and regulation (reference wiring, genes placed by orthology)
L-Glutamate is linked to GRM1/GRM5, GRM2 group (GRM2, GRM3, GRM4, GRM7, GRM8, 121357332 [GRM6]), GRIN3A group (GRIN3A, GRIN3B, GRIN1, GRIN2A, GRIN2B, GRIN2C, 121361262 [GRIN2D]), GRIA1 group (GRIA1, GRIA2, GRIA3, GRIA4), GRIK1 group (GRIK1, GRIK2, GRIK3, GRIK4) and SLC1A1 group (SLC1A1, SLC1A2, SLC1A3, SLC1A7, 121354655 [SLC1A6], 121352399 [SLC1A7]) (relation type not given).
GRM1/GRM5 activates 121357709 [GNAQ] and GNAS.
121357709 [GNAQ] activates PLCB2/PLCB4/PLCB1.
PLCB2/PLCB4/PLCB1 is linked to PRKCA/PRKCB via Diacylglycerol.
GNAS activates ADCY2 group (ADCY2, ADCY5, ADCY6, ADCY7, ADCY8, ADCY9, 121356124 [ADCY1]).
ADCY2 group is linked to PRKACB via 3',5'-Cyclic AMP.
GRM2 group activates GNB5 group (GNB5, GNAI2, GNAI3, GNAO1, GNB1, GNB3, GNG4, GNG5, GNG7, GNGT2, GNG13, GNG2, GNG12, 121357368 [GNAI], 121356384 [GNG3], 121363721 [GNG10], 121352874 [GNG11]).
GNB5 group inhibits ADCY2 group.
Calcium cation/Sodium cation is linked to GRIN3A group (relation type not given).
Sodium cation is linked to GRIA1 group (relation type not given).
L-Adrenaline/L-Noradrenaline is linked to ADRA1D/ADRA1B/ADRA1A, ADRB1/ADRB2, ADRA2A/ADRA2C/121361350 [ADRA2C] and SLC6A2 (relation type not given).
ADRA1D/ADRA1B/ADRA1A activates 121360852 [GNA11]/121357709 [GNAQ].
121360852 [GNA11]/121357709 [GNAQ] activates PLCB2/PLCB4/PLCB1.
ADRA2A/ADRA2C/121361350 [ADRA2C] activates GNB5 group.
ADRB1/ADRB2 activates GNAS.
L-Adrenaline/L-Noradrenaline is linked to SLC18A2/SLC18A1 (relation type not given).
Sodium cation/Calcium cation is linked to GRIK1 group (relation type not given).
L-Glutamate is linked to SLC17A6/SLC17A8 (relation type not given).
Histamine is linked to HRH1 and HRH2/121363005 [HRH2] (relation type not given).
HRH2/121363005 [HRH2] activates GNAS.
HRH1 activates 121360852 [GNA11]/121357709 [GNAQ].
Histamine is linked to SLC18A2/SLC18A1 (relation type not given).
4-Aminobutanoate is linked to GABBR2/121364115 [GABBR], GABRA5 group (GABRA5, GABRA2, GABRA4, GABRA3, GABRA1, GABRA6, GABRB3, GABRB1, GABRB2, GABRD, GABRG3, GABRG1, GABRG2, GABRP, 121362877 [GABRE], 121362826 [GABRQ]) and SLC6A1 group (SLC6A1, SLC6A11, 121362668 [SLC6A1], 121362680 [SLC6A12]) (relation type not given).
GABBR2/121364115 [GABBR] activates GNB5 group.
Glycine is linked to GLRA1/GLRB/GLRA3 and SLC6A5/SLC6A9 (relation type not given).
Cl- is linked to GLRA1/GLRB/GLRA3 (relation type not given).
4-Aminobutanoate is linked to SLC32A1/121354976 [SLC32A] (relation type not given).
ATP/ADP/UTP is linked to P2RY2/P2RY4/P2RY6 (relation type not given).
P2RY2/P2RY4/P2RY6 activates 121360852 [GNA11]/121357709 [GNAQ].
Acetylcholine is linked to CHRM3/CHRM5, CHRM2/CHRM4 and CHRNA3 group (CHRNA3, CHRNA4, CHRNA7, CHRNB2, CHRNB4, CHRNA6, 121355591 [CHRNA7]) (relation type not given).
CHRM2/CHRM4 activates GNB5 group.
CHRM3/CHRM5 activates 121360852 [GNA11]/121357709 [GNAQ].
Glycine is linked to SLC32A1/121354976 [SLC32A] (relation type not given).
ADP/UDP-glucose is linked to P2RY13/P2RY12/P2RY14 (relation type not given).
P2RY13/P2RY12/P2RY14 activates GNB5 group.
ATP is linked to P2RX3 group (P2RX3, P2RX4, P2RX5, 121352292 [P2RX3], 121364894 [P2RX6]) (relation type not given).
ATP is linked to ADORA3/121365396 [ADORA1] (relation type not given).
ADORA3/121365396 [ADORA1] activates GNAS.
Adenosine is linked to ADORA2A/ADORA2B (relation type not given).
ADORA2A/ADORA2B activates GNB5 group.
Sodium cation/Calcium cation is linked to P2RX3 group (relation type not given).
ACHE is linked to CHAT via Choline.
CHAT is linked to SLC18A3 via Acetylcholine.
Sodium cation/Calcium cation is linked to CHRNA3 group (relation type not given).
POMC activates MC3R/MC4R.
MC3R/MC4R activates GNAS.
ATP is linked to SLC17A9 (relation type not given).
Dopamine is linked to DRD1 and DRD2/DRD3/DRD4 (relation type not given).
DRD1 activates 121357709 [GNAQ].
DRD2/DRD3/DRD4 activates GNB5 group.
GNB5 group inhibits ADCY5.
GNAL/GNAS activates ADCY5.
ADCY5 is linked to PRKACB via 3',5'-Cyclic AMP.
Dopamine is linked to SLC18A2/SLC18A1 (relation type not given).
AGRP inhibits MC3R/MC4R.
POMC activates OGFRL1 group (OGFRL1, OGFR, OPRD1, OPRK1, OPRL1, OPRM1).
OGFRL1 group activates GNB5 group.
PDYN activates OGFRL1 group.
PENK activates OGFRL1 group.
PNOC activates OGFRL1 group.
TAC1 activates TACR1.
TACR1 activates 121360852 [GNA11]/121357709 [GNAQ].
Serotonin is linked to HTR2A/HTR2B/HTR2C, HTR4 group (HTR4, HTR6, HTR7, 121364714 [HTR7]), HTR1A group (HTR1A, HTR1B, HTR1D, HTR1F, HTR1E, HTR5A, 121356587 [HTR5]), 121348486 [HTR3] and SLC6A4/121365165 [SLC6A4] (relation type not given).
HTR1A group activates GNB5 group.
HTR4 group activates GNAS.
HTR2A/HTR2B/HTR2C activates 121360852 [GNA11]/121357709 [GNAQ].
TAC1 activates TACR2.
TACR2 activates 121360852 [GNA11]/121357709 [GNAQ].
TACR3 activates 121360852 [GNA11]/121357709 [GNAQ].
Sodium cation is linked to 121348486 [HTR3] (relation type not given).
Serotonin is linked to SLC18A2/SLC18A1 (relation type not given).

## Genes
CHAT (121357563): choline O-acetyltransferase [K00623; EC 2.3.1.6]
ACHE (121359438): acetylcholinesterase [K01049; EC 3.1.1.7]
PRKCA (121363372): protein kinase C alpha type isoform X1 [K02677; EC 2.7.11.13]
CHRM2 (121364343): muscarinic acetylcholine receptor M2 [K04130]
CHRM3 (121354878): muscarinic acetylcholine receptor M3 [K04131]
CHRM4 (121349489): muscarinic acetylcholine receptor M4 [K04132]
CHRM5 (121349509): muscarinic acetylcholine receptor M5 [K04133]
ADRA1A (121357872): adrenergic receptor alpha-1A [K04135]
ADRA1B (121365581): adrenergic receptor alpha-1B [K04136]
ADRA1D (121364705): adrenergic receptor alpha-1D [K04137]
ADRA2A (121350216): adrenergic receptor alpha-2A [K04138]
ADRA2C (121349093): adrenergic receptor alpha-2C [K04140]
121361350: adrenergic receptor alpha-2C [K04140]
ADRB1 (121350186): adrenergic receptor beta-1 [K04141]
ADRB2 (121365608): adrenergic receptor beta-2 [K04142]
DRD1 (121361395): dopamine receptor D1 [K04144]
DRD2 (121348509): dopamine receptor D2 [K04145]
DRD3 (121351608): dopamine receptor D3 [K04146]
DRD4 (121357309): dopamine receptor D4 [K04147]
HRH1 (121365624): histamine receptor H1 [K04149]
HRH2 (121361392): histamine receptor H2 [K04150]
121363005: histamine receptor H2 [K04150]
HTR1A (121355418): 5-hydroxytryptamine receptor 1 [K04153]
HTR1B (121358929): 5-hydroxytryptamine receptor 1 [K04153]
HTR1D (121359979): 5-hydroxytryptamine receptor 1 [K04153]
HTR1F (121360438): 5-hydroxytryptamine receptor 1 [K04153]
HTR1E (121360524): 5-hydroxytryptamine receptor 1 [K04153]
HTR2A (121353294): 5-hydroxytryptamine receptor 2 [K04157]
HTR2B (121353630): 5-hydroxytryptamine receptor 2 [K04157]
HTR2C (121363086): 5-hydroxytryptamine receptor 2 [K04157]
HTR4 (121365587): 5-hydroxytryptamine receptor 4 [K04160]
121356587: 5-hydroxytryptamine receptor 5 [K04161]
HTR5A (121365389): 5-hydroxytryptamine receptor 5 [K04161]
HTR6 (121351400): 5-hydroxytryptamine receptor 6 [K04162]
HTR7 (121350262): 5-hydroxytryptamine receptor 7 [K04163]
121364714: 5-hydroxytryptamine receptor 7 [K04163]
MC3R (121359511): melanocortin 3 receptor [K04201]
MC4R (121358064): melanocortin 4 receptor [K04202]
OPRD1 (121351224): delta-type opioid receptor [K04213]
OPRK1 (121356852): kappa-type opioid receptor [K04214]
OPRM1 (121354865): mu-type opioid receptor [K04215]
OPRL1 (121348605): nociceptin receptor [K04216]
TACR1 (121355606): tachykinin receptor 1 [K04222]
TACR2 (121365668): tachykinin receptor 2 [K04223]
TACR3 (121362628): tachykinin receptor 3 [K04224]
121365396: adenosine receptor A1 [K04265]
ADORA2A (121365103): adenosine receptor A2a [K04266]
ADORA2B (121361609): adenosine receptor A2b [K04267]
ADORA3 (121353149): adenosine receptor A3 [K04268]
P2RY2 (121349689): P2Y purinoceptor 2 [K04269]
P2RY4 (121363219): P2Y purinoceptor 4 [K04271]
P2RY6 (121349726): P2Y purinoceptor 6 [K04272]
P2RY12 (121353861): P2Y purinoceptor 12 [K04298]
P2RY14 (121353863): P2Y purinoceptor 14 [K04299]
PRKACB (121361926): cAMP-dependent protein kinase catalytic subunit beta isoform X1 [K04345; EC 2.7.11.11]
GNG12 (121356116): guanine nucleotide-binding protein G(I)/G(S)/G(O) subunit gamma-12 [K04347]
GNAO1 (121348871): guanine nucleotide-binding protein G(o) subunit alpha [K04534]
GNB1 (121351475): guanine nucleotide-binding protein G(I)/G(S)/G(T) subunit beta-1 [K04536]
GNB5 (121354510): guanine nucleotide-binding protein subunit beta-5 [K04539]
121356384: guanine nucleotide-binding protein G(I)/G(S)/G(O) subunit gamma-3 [K04540]
GNG4 (121363294): guanine nucleotide-binding protein G(I)/G(S)/G(O) subunit gamma-4 [K04541]
GNG5 (121362064): guanine nucleotide-binding protein G(I)/G(S)/G(O) subunit gamma-5 [K04542]
GNG7 (121360871): guanine nucleotide-binding protein G(I)/G(S)/G(O) subunit gamma-7 [K04543]
121363721: guanine nucleotide-binding protein G(I)/G(S)/G(O) subunit gamma-10 [K04545]
121352874: guanine nucleotide-binding protein G(I)/G(S)/G(O) subunit gamma-11 [K04546]
GNG13 (121350963): guanine nucleotide-binding protein G(I)/G(S)/G(O) subunit gamma-13 [K04547]
GNGT2 (121352430): guanine nucleotide-binding protein G(I)/G(S)/G(O) subunit gamma-T2 [K04549]
GRM1 (121354867): metabotropic glutamate receptor 1 [K04603]
GRM5 (121362282): metabotropic glutamate receptor 5 [K04604]
GRM2 (121351351): metabotropic glutamate receptor 2 [K04605]
GRM3 (121362327): metabotropic glutamate receptor 3 [K04606]
GRM4 (121353738): metabotropic glutamate receptor 4 [K04607]
121357332: metabotropic glutamate receptor 6 [K04608]
GRM7 (121350541): metabotropic glutamate receptor 7 [K04609]
GRM8 (121355785): metabotropic glutamate receptor 8 [K04610]
GABBR2 (121358450): gamma-aminobutyric acid type B receptor [K04615]
121364115: gamma-aminobutyric acid type B receptor [K04615]
GNAI2 (121351171): guanine nucleotide-binding protein G(i) subunit alpha [K04630]
121357368: guanine nucleotide-binding protein G(i) subunit alpha [K04630]
GNAI3 (121365455): guanine nucleotide-binding protein G(i) subunit alpha [K04630]
GNAS (121359569): guanine nucleotide-binding protein G(s) subunit alpha [K04632]
GNAL (121358971): guanine nucleotide-binding protein G(olf) subunit alpha [K04633]
121357709: guanine nucleotide-binding protein G(q) subunit alpha [K04634]
121360852: guanine nucleotide-binding protein subunit alpha-11 [K04635]
CHRNA3 (121365529): nicotinic acetylcholine receptor alpha-3 [K04805]
CHRNA4 (121359553): nicotinic acetylcholine receptor alpha-4 [K04806]
CHRNA6 (121355358): nicotinic acetylcholine receptor alpha-6 [K04808]
CHRNA7 (121354418): nicotinic acetylcholine receptor alpha-7 [K04809]
121355591: nicotinic acetylcholine receptor alpha-7 [K04809]
CHRNB2 (121352134): nicotinic acetylcholine receptor beta-2 [K04813]
CHRNB4 (121365542): nicotinic acetylcholine receptor beta-4 [K04815]
121348486: 5-hydroxytryptamine receptor 3 [K04819]
121362668: solute carrier family 6 (neurotransmitter transporter, GABA) member 1 [K05034]
SLC6A1 (121365606): solute carrier family 6 (neurotransmitter transporter, GABA) member 1 [K05034]
SLC6A2 (121348827): solute carrier family 6 (neurotransmitter transporter, noradrenalin) member 2 [K05035]
SLC6A4 (121361673): solute carrier family 6 (neurotransmitter transporter, serotonin) member 4 [K05037]
121365165: solute carrier family 6 (neurotransmitter transporter, serotonin) member 4 [K05037]
SLC6A5 (121350484): solute carrier family 6 (neurotransmitter transporter, glycine) member 5/9 [K05038]
SLC6A9 (121361931): solute carrier family 6 (neurotransmitter transporter, glycine) member 5/9 [K05038]
SLC6A11 (121365609): solute carrier family 6 (neurotransmitter transporter, GABA) member 11 [K05044]
121362680: solute carrier family 6 (neurotransmitter transporter, betaine/GABA) member 12 [K05045]
GABRA5 (121354111): gamma-aminobutyric acid receptor subunit alpha [K05175]
GABRA2 (121358314): gamma-aminobutyric acid receptor subunit alpha [K05175]
GABRA4 (121358555): gamma-aminobutyric acid receptor subunit alpha [K05175]
GABRA3 (121362820): gamma-aminobutyric acid receptor subunit alpha [K05175]
GABRA1 (121364593): gamma-aminobutyric acid receptor subunit alpha [K05175]
GABRA6 (121364604): gamma-aminobutyric acid receptor subunit alpha [K05175]
GABRB3 (121354118): gamma-aminobutyric acid receptor subunit beta [K05181]
GABRB1 (121361936): gamma-aminobutyric acid receptor subunit beta [K05181]
GABRB2 (121364605): gamma-aminobutyric acid receptor subunit beta [K05181]
GABRD (121351488): gamma-aminobutyric acid receptor subunit delta [K05184]
121362877: gamma-aminobutyric acid receptor subunit epsilon [K05185]
GABRG3 (121354117): gamma-aminobutyric acid receptor subunit gamma [K05186]
GABRG1 (121361664): gamma-aminobutyric acid receptor subunit gamma [K05186]
GABRG2 (121364595): gamma-aminobutyric acid receptor subunit gamma [K05186]
GABRP (121355114): LOW QUALITY PROTEIN: gamma-aminobutyric acid receptor subunit pi [K05189]
121362826: gamma-aminobutyric acid receptor subunit theta [K05192]
GLRA1 (121361387): glycine receptor alpha-1 [K05193]
GLRA3 (121360245): glycine receptor alpha-3 [K05195]
GLRB (121360239): glycine receptor beta [K05196]
GRIA1 (121361320): glutamate receptor 1 [K05197]
GRIA2 (121360200): glutamate receptor 2 [K05198]
GRIA3 (121363144): glutamate receptor 3 [K05199]
GRIA4 (121364153): glutamate receptor 4 [K05200]
GRIK1 (121349710): glutamate receptor, ionotropic kainate 1 [K05201]
GRIK2 (121359241): glutamate receptor, ionotropic kainate 2 [K05202]
GRIK3 (121359920): glutamate receptor, ionotropic kainate 3 [K05203]
GRIK4 (121360601): glutamate receptor, ionotropic kainate 4 [K05204]
GRIN1 (121357530): glutamate receptor ionotropic, NMDA 1 [K05208]
GRIN2A (121350956): glutamate receptor ionotropic, NMDA 2A [K05209]
GRIN2B (121361150): glutamate receptor ionotropic, NMDA 2B [K05210]
GRIN2C (121363855): glutamate receptor ionotropic, NMDA 2C [K05211]
121361262: glutamate receptor ionotropic, NMDA 2D [K05212]
GRIN3A (121355887): glutamate receptor ionotropic, NMDA 3A [K05213]
GRIN3B (121361001): glutamate receptor ionotropic, NMDA 3B [K05214]
121352292: P2X purinoceptor 3 [K05217]
P2RX3 (121352293): P2X purinoceptor 3 [K05217]
P2RX4 (121365058): P2X purinoceptor 4 [K05218]
P2RX5 (121361783): P2X purinoceptor 5 [K05219]
121364894: P2X purinoceptor 6 [K05221]
POMC (121365254): pro-opiomelanocortin [K05228]
AGRP (121348765): agouti-related protein [K05231]
TAC1 (121353036): protachykinin-1 isoform X1 [K05239]
SLC1A1 (121363639): solute carrier family 1 (neuronal/epithelial high affinity glutamate transporter), member 1 [K05612]
SLC1A2 (121360957): solute carrier family 1 (glial high affinity glutamate transporter), member 2 [K05613]
SLC1A3 (121352835): solute carrier family 1 (glial high affinity glutamate transporter), member 3 [K05614]
121354655: solute carrier family 1 (high affinity glutamate/aspartate transporter), member 6 [K05617]
121352399: solute carrier family 1 (glutamate transporter), member 7 [K05618]
SLC1A7 (121362068): solute carrier family 1 (glutamate transporter), member 7 [K05618]
PLCB2 (121354771): 1-phosphatidylinositol 4,5-bisphosphate phosphodiesterase beta-2 isoform X1 [K05858; EC 3.1.4.11]
PLCB4 (121357051): 1-phosphatidylinositol 4,5-bisphosphate phosphodiesterase beta-4 [K05858; EC 3.1.4.11]
PLCB1 (121357055): 1-phosphatidylinositol 4,5-bisphosphate phosphodiesterase beta-1 isoform X1 [K05858; EC 3.1.4.11]
GNB3 (121351586): guanine nucleotide-binding protein G(I)/G(S)/G(T) subunit beta-3 [K07825]
GNG2 (121348692): guanine nucleotide-binding protein G(I)/G(S)/G(O) subunit gamma-2 [K07826]
121356124: adenylate cyclase type 1-like [K08041; EC 4.6.1.1]
ADCY2 (121358032): adenylate cyclase type 2 [K08042; EC 4.6.1.1]
ADCY5 (121356628): adenylate cyclase type 5 isoform X1 [K08045; EC 4.6.1.1]
ADCY6 (121356310): adenylate cyclase type 6 [K08046; EC 4.6.1.1]
ADCY7 (121348916): adenylate cyclase type 7 [K08047; EC 4.6.1.1]
ADCY8 (121364662): LOW QUALITY PROTEIN: adenylate cyclase type 8 [K08048; EC 4.6.1.1]
ADCY9 (121350906): adenylate cyclase type 9 isoform X1 [K08049; EC 4.6.1.1]
SLC18A2 (121350167): MFS transporter, DHA1 family, solute carrier family 18 (vesicular amine transporter), member A1/2 [K08155]
SLC18A1 (121355870): MFS transporter, DHA1 family, solute carrier family 18 (vesicular amine transporter), member A1/2 [K08155]
P2RY13 (121353755): P2Y purinoceptor 13 [K08388]
SLC17A6 (121351266): MFS transporter, ACS family, solute carrier family 17 (sodium-dependent inorganic phosphate cotransporter), member 6/7/8 [K12302]
SLC17A8 (121357231): MFS transporter, ACS family, solute carrier family 17 (sodium-dependent inorganic phosphate cotransporter), member 6/7/8 [K12302]
SLC17A9 (121359555): MFS transporter, ACS family, solute carrier family 17 (sodium-dependent inorganic phosphate cotransporter), member 9 [K12303]
SLC5A7 (121354155): solute carrier family 5 (high affinity choline transporter), member 7 [K14387]
121364137: solute carrier family 5 (high affinity choline transporter), member 7 [K14387]
SLC18A3 (121357362): MFS transporter, DHA1 family, solute carrier family 18 (vesicular acetylcholine transporter), member A3 [K14636]
121354976: solute carrier family 32 (vesicular inhibitory amino acid transporter) [K15015]
SLC32A1 (121359680): solute carrier family 32 (vesicular inhibitory amino acid transporter) [K15015]
PDYN (121348606): proenkephalin-B isoform X1 [K15840]
PENK (121356847): proenkephalin-A [K18832]
PRKCB (121365824): protein kinase C beta type [K19662; EC 2.7.11.13]
PNOC (121360779): prepronociceptin [K25696]
OGFRL1 (121358842): opioid growth factor receptor [K27951]
OGFR (121359507): opioid growth factor receptor [K27951]

Name of this pathway: Neuroactive ligand signaling - Pyrgilauda ruficollis (rufous-necked snowfinch)
KEGG pathway pruf04082
Class: Environmental Information Processing > Signaling molecules and interaction
